Cnksr3
Organism: Rattus norvegicus (translated from human by orthology)
Identifier: Q5SGD7
Protein name: Connector enhancer of kinase suppressor of ras 3

Regulation collected from pathway and interaction resources:
A0A0G2JSI8 regulates transcription of Cnksr3 [HTRIdb; PMID 20610535]
Foxp3 regulates transcription of Cnksr3 [HTRIdb; PMID 20554955]